Organism: Robinsoniella peoriensis. Proteins placed by automatic annotation (unreviewed entries).

Member: glycerol-3-phosphate dehydrogenase [NAD(P)(+)] (EC 1.1.1.94); glycerol-3-phosphate dehydrogenase (NAD(+)) (EC 1.1.1.8). Genes: gpsA (DSM106044_02603, A0A4U8Q6Q1)
  sn-glycerol 3-phosphate + NAD(+) = dihydroxyacetone phosphate + NADH + H(+) [RHEA:11092]
  sn-glycerol 3-phosphate + NADP(+) = dihydroxyacetone phosphate + NADPH + H(+) [RHEA:11096]

Pathway: glycerophospholipid metabolism (membrane lipid metabolism) in Robinsoniella peoriensis.
